Pathway: Butanoate metabolism - Shigella boydii CDC 3083-94 (serotype 18)
KEGG pathway sbc00650
Organism: Shigella boydii CDC 3083-94 (serotype 18) (Prokaryotes > Bacteria > Enterobacteria > Shigella)
Derived from the reference map by orthology, which does not show that the pathway is active here.
Class: Metabolism > Carbohydrate metabolism

## GABA (gamma-Aminobutyrate) shunt (module M00027, partly present)
1. L-Glutamate => 4-Aminobutanoate. L-Glutamate <=> 4-Aminobutanoate + CO2 (R00261, EC 4.1.1.15). Catalysed by glutamate decarboxylase: gadB (SbBS512_E1756).
2. 4-Aminobutanoate <=> Succinate semialdehyde. 4-Aminobutanoate + 2-Oxoglutarate <=> Succinate semialdehyde + L-Glutamate (R01648, EC 2.6.1.19). Catalysed by 4-aminobutyrate aminotransferase: gabT1 (SbBS512_E1538).
3. Succinate semialdehyde => Succinate. Succinate semialdehyde + NAD+ + H2O <=> Succinate + NADH + H+ (R00713, EC 1.2.1.16, 1.2.1.24). Catalysed by succinate-semialdehyde dehydrogenase: SbBS512_E1681. Alternatively: Succinate semialdehyde + NADP+ + H2O <=> Succinate + NADPH + H+ (R00714, EC 1.2.1.16). Catalysed by succinate-semialdehyde dehydrogenase: SbBS512_E1681.

## Further reactions
- Acetyl-CoA <=> Acetoacetyl-CoA. 2 Acetyl-CoA <=> CoA + Acetoacetyl-CoA (R00238, EC 2.3.1.9). Catalysed by acetyl-CoA C-acetyltransferase: SbBS512_E3016.
- Acetoacetyl-CoA <=> Acetoacetate. Acetoacetyl-CoA + Acetate <=> Acetoacetate + Acetyl-CoA (R01359, EC 2.8.3.8). Catalysed by acetate CoA-transferase: pct (SbBS512_E1897).
- Succinate <=> Fumarate. Quinone + Succinate <=> Hydroquinone + Fumarate (R02164, EC 1.3.5.1). Catalysed by succinate dehydrogenase flavoprotein subunit: sdhA (SbBS512_E0642); succinate dehydrogenase iron-sulfur subunit: sdhB (SbBS512_E0643); succinate dehydrogenase cytochrome b subunit: sdhC (SbBS512_E0640); succinate dehydrogenase membrane anchor subunit: sdhD (SbBS512_E0641); succinate dehydrogenase flavoprotein subunit: frdA (SbBS512_E4686); succinate dehydrogenase iron-sulfur subunit: frdB (SbBS512_E4685); succinate dehydrogenase subunit C: frdC (SbBS512_E4684); succinate dehydrogenase subunit D: frdD (SbBS512_E4683).
- (R)-Malate <=> Pyruvate. (R)-Malate + NAD+ <=> Pyruvate + CO2 + NADH + H+ (R00215, EC 1.1.1.83). Catalysed by tartrate dehydrogenase/decarboxylase / D-malate dehydrogenase: ttuC (SbBS512_E2058).
- Pyruvate => Acetyl-CoA. Acetyl-CoA + Formate <=> CoA + Pyruvate (R00212, EC 2.3.1.54). Catalysed by formate C-acetyltransferase: pflB2 (SbBS512_E2425), pflB1 (SbBS512_E3243).
- Pyruvate => (S)-2-Acetolactate. (S)-2-Acetolactate + CO2 <=> 2 Pyruvate (R00226, EC 2.2.1.6). Catalysed by acetolactate synthase I/II/III large subunit: ilvB (SbBS512_E4248), ilvG (SbBS512_E4152); acetolactate synthase I/III small subunit: ilvN (SbBS512_E4249), ilvH (SbBS512_E0072); acetolactate synthase II small subunit: ilvM (SbBS512_E4151).
- Pyruvate => Acetyl-CoA. 2 Reduced ferredoxin + Acetyl-CoA + CO2 + 2 H+ <=> 2 Oxidized ferredoxin + Pyruvate + CoA (R01196, EC 1.2.7.1). Catalysed by pyruvate-ferredoxin/flavodoxin oxidoreductase: ydbK (SbBS512_E1615).
- Butanal => Butanoyl-CoA. Butanal + CoA + NAD+ <=> Butanoyl-CoA + NADH + H+ (R01172, EC 1.2.1.10). Catalysed by acetaldehyde dehydrogenase / alcohol dehydrogenase: adhE (SbBS512_E1406).
- Butanoyl-CoA <=> Butanoic acid. Butanoyl-CoA + Acetate <=> Butanoic acid + Acetyl-CoA (R01179, EC 2.8.3.8). Catalysed by acetate CoA-transferase: pct.
- Crotonoyl-CoA <=> (S)-3-Hydroxybutanoyl-CoA. (S)-3-Hydroxybutanoyl-CoA <=> Crotonoyl-CoA + H2O (R03026, EC 4.2.1.150, 4.2.1.17). Catalysed by short-chain-enoyl-CoA hydratase: SbBS512_E4743; 3-hydroxyacyl-CoA dehydrogenase / enoyl-CoA hydratase / 3-hydroxybutyryl-CoA epimerase: fadJ (SbBS512_E2721); 3-hydroxyacyl-CoA dehydrogenase / enoyl-CoA hydratase / 3-hydroxybutyryl-CoA epimerase / enoyl-CoA isomerase: fadB (SbBS512_E4316).
- (S)-3-Hydroxybutanoyl-CoA <=> Acetoacetyl-CoA. (S)-3-Hydroxybutanoyl-CoA + NAD+ <=> Acetoacetyl-CoA + NADH + H+ (R01975, EC 1.1.1.35). Catalysed by 3-hydroxyacyl-CoA dehydrogenase / enoyl-CoA hydratase / 3-hydroxybutyryl-CoA epimerase: fadJ; 3-hydroxyacyl-CoA dehydrogenase / enoyl-CoA hydratase / 3-hydroxybutyryl-CoA epimerase / enoyl-CoA isomerase: fadB.
- (S)-3-Hydroxybutanoyl-CoA <=> (R)-3-Hydroxybutanoyl-CoA (R03276, EC 5.1.2.3). Catalysed by 3-hydroxyacyl-CoA dehydrogenase / enoyl-CoA hydratase / 3-hydroxybutyryl-CoA epimerase: fadJ; 3-hydroxyacyl-CoA dehydrogenase / enoyl-CoA hydratase / 3-hydroxybutyryl-CoA epimerase / enoyl-CoA isomerase: fadB.
